N(7)-methylguanine-tRNA biosynthesis in Mycena indigotica

Class: tRNA modification. Proteins placed by automatic annotation (unreviewed entries).

Member: tRNA (guanine(46)-N(7))-methyltransferase (EC 2.1.1.33). Genes: TRM8 (MIND_00231900, A0A8H6TA90)
  guanosine(46) in tRNA + S-adenosyl-L-methionine = N(7)-methylguanosine(46) in tRNA + S-adenosyl-L-homocysteine [RHEA:42708]
Other members. Genes: MIND_00369900 (A0A8H6T4A2)
